# GC
Organism: Macaca mulatta

Receptors in cell-cell communication lists:
LRP2: listed by ConnectomeDB2025; inferred from the human pair; PMID 18194670